Organism: Candidatus Methylomirabilis oxyfera, genome GCA_000091165.1 (Other_Bacteria); 6 of 37 orthologous groups of one pathway present.

- FlgN, Flagellar biosynthesis/type III secretory pathway chaperone FlgN (COG3418): DAMO_1805 (CBE68863.1, 166 aa)
- MltE, Lytic murein transglycosylase or regulatory protein (may contain LysM/invasin domain), includes type III secretion system proteins IagB/IpgF/YsaH (COG0741): DAMO_0450 (CBE67528.1, 239 aa), DAMO_2417 (CBE69465.1, 739 aa)
- SctL, Flagellar biosynthesis/Type III secretion system stator protein FliH/YscL/OrgB/HrpE, SctL family (COG1317): DAMO_1754 (CBE68812.1, 225 aa)
- SctN, Flagellar biosynthesis/Type III secretion system ATPase FliI/YscN/InvC/EscN, SctN family (COG1157): DAMO_1753 (CBE68811.1, 479 aa)
- SctQ, Flagellar biosynthesis/Type III secretion system protein FliN/YscQ/SpaO/HrcQ, SctQ family (COG1886): DAMO_1741 (CBE68799.1, 324 aa)
- YlqH, Type III secretion system substrate exporter, FlhB-like (COG2257): DAMO_1715 (CBE68773.1, 104 aa)
Not found in this genome: LcrH (COG6021), LcrQ (COG6030), SctA (COG6009), SctB (COG6010), SctD (COG6011), SctE (COG5613), SctF (COG6012), SctG (COG3126), SctI (COG6013), SctJ (COG4669), SctK (COG6014), SctO (COG6015), SctP (COG6016), SctR (COG4790), SctS (COG4794), SctT (COG4791), SctU (COG4792), SctV (COG4789), SctW (COG6017), SycN (COG6023), TyeA (COG6024), YopE (COG6025), YopH (COG5599), YopM (COG4886), YopP (COG6026), YopR (COG6028), YopT (COG6029), YscB (COG6020), YscE (COG6019), YscG (COG6018), YscX (COG6022)

Pathway or system: Type III secretion system.
